REG1A: predicted functional interactions
Reactome functional interaction network. Organism: Homo sapiens.

REG1A has a predicted functional interaction (classifier score) with REG1B (0.92).